# Nitrogen metabolism - Shewanella chilikensis
KEGG pathway schk00910
Organism: Shewanella chilikensis (Prokaryotes > Bacteria > other Gammaproteobacteria > Shewanella)
The steps and any description are KEGG's general ones. This genome's genes are matched to them by orthology.
Class: Metabolism > Energy metabolism

Dissimilatory nitrate reduction, nitrate => ammonia (module M00530, partly present)
1. Nitrate => Nitrite. Nitrite + Acceptor + H2O <=> Nitrate + Reduced acceptor (R00798, EC 1.7.99.-). Catalysed by nitrate reductase (cytochrome): napA (GII14_17925); nitrate reductase (cytochrome), electron transfer subunit: GII14_10370, GII14_17940. Alternatively: 2 Ferrocytochrome + Nitrate <=> 2 Ferricytochrome + Nitrite + H2O (R03071, EC 1.9.6.1). Catalysed by nitrate reductase (cytochrome): napA.
2. Nitrite => Ammonia. Ammonia + 2 H2O + 6 Ferricytochrome c <=> Nitrite + 6 Ferrocytochrome c + 6 H+ (R05712, EC 1.7.2.2). Catalysed by nitrite reductase (cytochrome c-552): nrfA (GII14_04355), GII14_10350.

Further reactions
- Nitric oxide => Nitrous oxide. 2 Nitric oxide + 2 Ferrocytochrome c + 2 H+ <=> Nitrous oxide + 2 Ferricytochrome c + H2O (R00294, EC 1.7.2.5). Catalysed by nitric oxide reductase subunit B: GII14_03890.
- Ammonia => L-Glutamine. ATP + L-Glutamate + Ammonia <=> ADP + Orthophosphate + L-Glutamine (R00253, EC 6.3.1.2). Catalysed by glutamine synthetase: GII14_16555, GII14_20555.
- L-Glutamate <=> Ammonia. L-Glutamate + NAD+ + H2O <=> 2-Oxoglutarate + Ammonia + NADH + H+ (R00243, EC 1.4.1.2). Catalysed by glutamate dehydrogenase: GII14_12160.
- L-Glutamate <=> Ammonia. L-Glutamate + NADP+ + H2O <=> 2-Oxoglutarate + Ammonia + NADPH + H+ (R00248, EC 1.4.1.13). Catalysed by glutamate synthase (NADPH) large chain: gltB (GII14_06435); glutamate synthase (NADPH) small chain: GII14_06430.
- L-Glutamine => L-Glutamate. 2 L-Glutamate + NADP+ <=> L-Glutamine + 2-Oxoglutarate + NADPH + H+ (R00114, EC 1.4.1.13). Catalysed by glutamate synthase (NADPH) large chain: gltB; glutamate synthase (NADPH) small chain: GII14_06430.
- CO2 => HCO3-. HCO3- + H+ <=> CO2 + H2O (R10092, EC 4.2.1.1). Catalysed by carbonic anhydrase: GII14_12405.
- Hydroxylamine => Ammonia. Ammonia + NAD+ + H2O <=> Hydroxylamine + NADH + H+ (R00143, EC 1.7.99.1). Catalysed by hydroxylamine reductase: hcp (GII14_06760).
- 2-Nitropropane => Nitrite. Ethylnitronate + Oxygen + Reduced FMN <=> Acetaldehyde + Nitrite + FMN + H2O (R00025, EC 1.13.12.16). Catalysed by nitronate monooxygenase: GII14_19145.
